Organism: Rickettsia tamurae subsp. buchneri. Proteins placed by automatic annotation (unreviewed entries).

Sub-pathway: 7,8-diaminononanoate from 8-amino-7-oxononanoate (SAM route)
Step 1 of 1: adenosylmethionine--8-amino-7-oxononanoate transaminase (EC 2.6.1.62). Genes: bioA_2 (REISMN_08395, A0A8E0WKH1)
  (8S)-8-amino-7-oxononanoate + S-adenosyl-L-methionine = S-adenosyl-4-methylsulfanyl-2-oxobutanoate + (7R,8S)-7,8-diammoniononanoate [RHEA:16861]

Sub-pathway: biotin from 7,8-diaminononanoate
Step 1 of 2: dethiobiotin synthase (EC 6.3.3.3). Genes: bioD_1 (REISMN_08390, A0A8E0WK95)
  (7R,8S)-7,8-diammoniononanoate + CO2 + ATP = (4R,5S)-dethiobiotin + ADP + phosphate + 3 H(+) [RHEA:15805]
Step 2 of 2: biotin synthase (EC 2.8.1.6). Genes: bioB_2 (REISMN_08370, A0A8E1BZ92)
  (4R,5S)-dethiobiotin + (sulfur carrier)-SH + 2 reduced [2Fe-2S]-[ferredoxin] + 2 S-adenosyl-L-methionine = (sulfur carrier)-H + biotin + 2 5'-deoxyadenosine + 2 L-methionine + 2 oxidized [2Fe-2S]-[ferredoxin] [RHEA:22060]

Pathway: biotin biosynthesis (cofactor biosynthesis) in Rickettsia tamurae subsp. buchneri.
